Organism: Davidia involucrata
Source: MapMan bin assignment (PLAZA 5.0)

Genes assigned to this bin (1):
- Dinv39712

MapMan bin: Protein homeostasis > ubiquitin-proteasome system > ubiquitin-fold protein conjugation > RUB/NEDD8 conjugation (neddylation) > RUB activating E1 heterodimer > small component AXR1/AXL
Identifier: 19.2.2.3.2.2
Parent bin: Protein homeostasis > ubiquitin-proteasome system > ubiquitin-fold protein conjugation > RUB/NEDD8 conjugation (neddylation) > RUB activating E1 heterodimer
